Vitamin B6 metabolism - Moraxella catarrhalis 25239
KEGG pathway mcat00750
Organism: Moraxella catarrhalis 25239 (Prokaryotes > Bacteria > other Gammaproteobacteria > Moraxella)
The steps and any description are KEGG's general ones. This genome's genes are matched to them by orthology.
Class: Metabolism > Metabolism of cofactors and vitamins

## Pyridoxal phosphate biosynthesis, erythrose-4P => pyridoxal-P (module M00124, partly present)
1) D-Erythrose 4-phosphate <=> 4-Phospho-D-erythronate. Reaction R01825. No gene is listed for this step.
2) 4-Phospho-D-erythronate <=> 2-Oxo-3-hydroxy-4-phosphobutanoate. 4-Phospho-D-erythronate + NAD+ <=> 2-Oxo-3-hydroxy-4-phosphobutanoate + NADH + H+ (R04210, EC 1.1.1.290). Catalysed by erythronate-4-phosphate dehydrogenase: pdxB (MC25239_00426).
3) 2-Oxo-3-hydroxy-4-phosphobutanoate <=> O-Phospho-4-hydroxy-L-threonine. O-Phospho-4-hydroxy-L-threonine + 2-Oxoglutarate <=> 2-Oxo-3-hydroxy-4-phosphobutanoate + L-Glutamate (R05085, EC 2.6.1.52). Catalysed by phosphoserine aminotransferase: serC (MC25239_01173).
4) O-Phospho-4-hydroxy-L-threonine => 2-Amino-3-oxo-4-phosphonooxybutyrate. O-Phospho-4-hydroxy-L-threonine + NAD+ <=> 2-Amino-3-oxo-4-phosphonooxybutyrate + NADH + H+ (R05681, EC 1.1.1.262). Catalysed by 4-hydroxythreonine-4-phosphate dehydrogenase: pdxA1 (MC25239_01022).
5) 2-Amino-3-oxo-4-phosphonooxybutyrate => 3-Amino-2-oxopropyl phosphate. 2-Amino-3-oxo-4-phosphonooxybutyrate <=> 3-Amino-2-oxopropyl phosphate + CO2 (R07406, EC 1.1.1.262). Catalysed by 4-hydroxythreonine-4-phosphate dehydrogenase: pdxA1.
6) 3-Amino-2-oxopropyl phosphate => Pyridoxine phosphate. 3-Amino-2-oxopropyl phosphate + 1-Deoxy-D-xylulose 5-phosphate <=> Pyridoxine phosphate + Orthophosphate + 2 H2O (R05838, EC 2.6.99.2). Catalysed by pyridoxine 5-phosphate synthase: pdxJ (MC25239_01613).
7) Pyridoxine phosphate => Pyridoxal phosphate. Pyridoxine phosphate + Oxygen <=> Hydrogen peroxide + Pyridoxal phosphate (R00278, EC 1.4.3.5). Catalysed by pyridoxamine 5'-phosphate oxidase: pdxH (MC25239_00677).

## Further reactions
- O-Phospho-4-hydroxy-L-threonine => 4-Hydroxy-L-threonine. O-Phospho-4-hydroxy-L-threonine + H2O <=> 4-Hydroxy-L-threonine + Orthophosphate (R05086, EC 4.2.3.1). Catalysed by threonine synthase: thrC (MC25239_00032).
- Pyridoxine <=> Pyridoxal. Pyridoxine + Oxygen <=> Pyridoxal + Hydrogen peroxide (R01711, EC 1.4.3.5). Catalysed by pyridoxamine 5'-phosphate oxidase: pdxH.
- Pyridoxamine phosphate => Pyridoxal phosphate. Pyridoxamine phosphate + H2O + Oxygen <=> Pyridoxal phosphate + Ammonia + Hydrogen peroxide (R00277, EC 1.4.3.5). Catalysed by pyridoxamine 5'-phosphate oxidase: pdxH.
- Pyridoxamine <=> Pyridoxal. Pyridoxamine + H2O + Oxygen <=> Pyridoxal + Ammonia + Hydrogen peroxide (R01710, EC 1.4.3.5). Catalysed by pyridoxamine 5'-phosphate oxidase: pdxH.
